GMP biosynthesis in Dokdonella koreensis DS-123

Class: Purine metabolism. Proteins placed by automatic annotation (unreviewed entries).

Sub-pathway: GMP from XMP (L-Gln route)
Step 1 of 1: GMP synthase (glutamine-hydrolyzing) (EC 6.3.5.2). Genes: guaA (I596_1407, A0A160DSY8)
  XMP + L-glutamine + ATP + H2O = GMP + L-glutamate + AMP + diphosphate + 2 H(+) [RHEA:11680]
